# Phosphotransferase system (PTS) - Thermaerobacter composti
KEGG pathway tcp02060
Organism: Thermaerobacter composti (Prokaryotes > Bacteria > Clostridia > Thermaerobacter)
Projected from a reference pathway through KEGG orthologs, so not all of it need apply to this organism.
Only part of this genome's gene assignments is listed here.
Class: Environmental Information Processing > Membrane transport

The phosphoenolpyruvate (PEP)-dependent phosphotransferase system (PTS) is a major mechanism used by bacteria for uptake of carbohydrates, particularly hexoses, hexitols, and disaccharides, where the source of energy is from PEP. The PTS consists of two general components, enzyme I (EI) and histidine phosphocarrier protein (HPr), and of membrane-bound sugar specific permeases (enzymes II). Each enzyme II (EII) complex consists of one or two hydrophobic integral membrane domains (domains C and D) and two hydrophilic domains (domains A and B). EII complexes may exist as distinct proteins or as a single multidomain protein. The PTS catalyzes the uptake of carbohydrates and their conversion into their respective phosphoesters during transport. There are four successive phosphoryl transfers in the PTS. Initial autophosphorylation of EI, using PEP as a substrate, is followed by transfer of the phosphoryl group from EI to HPr. EIIA catalyzes the self-phosphoryl transfer from HPr after which the phosphoryl group is transferred to histidine or cysteine residues of EIIB. The sugar is transported through the membrane-bound EIIC and is phosphorylated by the appropriate sugar-specific EIIB.

Interactions and regulation (reference wiring, genes placed by orthology)
- N-Acetyl-D-glucosamine is linked to Q5761_08600 [nagE] (relation type not given).
- Q5761_08600 [nagE] is linked to N-Acetyl-D-glucosamine 6-phosphate (relation type not given).
- Sucrose is linked to Q5761_02775 [scrA] (relation type not given).
- Q5761_02775 [scrA] is linked to Sucrose 6-phosphate (relation type not given).
- D-Sorbitol is linked to the complex of Q5761_09315 [srlE] + Q5761_09320 [srlB] (relation type not given).
- The complex of Q5761_09315 [srlE] + Q5761_09320 [srlB] is linked to Sorbitol 6-phosphate (relation type not given).
- Galactitol is linked to the complex of Q5761_09335 [gatB] + Q5761_09275 [gatA] (relation type not given).
- The complex of Q5761_09335 [gatB] + Q5761_09275 [gatA] is linked to Galactitol 1-phosphate (relation type not given).
- Ascorbate is linked to the complex of Q5761_09635 [ulaC] + Q5761_09630 [ulaB] (relation type not given).
- The complex of Q5761_09635 [ulaC] + Q5761_09630 [ulaB] is linked to L-Ascorbate 6-phosphate (relation type not given).
- Cellobiose/Chitobiose is linked to the complex of Q5761_01805 [celA] + Q5761_01815 [celC] (relation type not given).
- The complex of Q5761_01805 [celA] + Q5761_01815 [celC] is linked to N,N'-Diacetylchitobiose 6'-phosphate/6-Phospho-beta-D-glucosyl-(1,4)-D-glucose (relation type not given).

Genes
- Q5761_01815: PTS lactose/cellobiose transporter subunit IIA [K02759; EC 2.7.1.196, 2.7.1.205]
- Q5761_01805: PTS sugar transporter subunit IIB [K02760; EC 2.7.1.196, 2.7.1.205]
- Q5761_09275: PTS sugar transporter subunit IIA [K02773; EC 2.7.1.200]
- Q5761_09335: PTS sugar transporter subunit IIB [K02774; EC 2.7.1.200]
- Q5761_09320: PTS glucitol/sorbitol transporter subunit IIA [K02781; EC 2.7.1.198]
- Q5761_09315: PTS glucitol/sorbitol transporter subunit IIB [K02782; EC 2.7.1.198]
- Q5761_08600: PTS transporter subunit EIIC [K02804; EC 2.7.1.193]
- Q5761_02775: PTS transporter subunit EIIC [K02810; EC 2.7.1.211]
- Q5761_09635: PTS sugar transporter subunit IIA [K02821; EC 2.7.1.194]
- Q5761_09630: PTS sugar transporter subunit IIB [K02822; EC 2.7.1.194]
- ptsP (Q5761_10400): phosphoenolpyruvate--protein phosphotransferase [K08483; EC 2.7.3.9]
